7,8-dihydroneopterin triphosphate biosynthesis in Aneurinibacillus migulanus

Class: Cofactor biosynthesis. Proteins placed by automatic annotation (unreviewed entries).

Sub-pathway: 7,8-dihydroneopterin triphosphate from GTP
Step 1 of 1: GTP cyclohydrolase I (EC 3.5.4.16). Genes: folE (AF333_23780, A0A0D1XXR8), folE (AF333_25190, A0A0K2WEY2)
  GTP + H2O = 7,8-dihydroneopterin 3'-triphosphate + formate + H(+) [RHEA:17473]
